UDP-N-acetyl-alpha-D-glucosamine biosynthesis in Streptococcus criceti HS-6

Class: Nucleotide-sugar biosynthesis. Proteins placed by automatic annotation (unreviewed entries).

Sub-pathway: UDP-N-acetyl-alpha-D-glucosamine from N-acetyl-alpha-D-glucosamine 1-phosphate
Step 1 of 1: UDP-N-acetylglucosamine diphosphorylase (EC 2.7.7.23); glucosamine-1-phosphate N-acetyltransferase (EC 2.3.1.157). Genes: glmU (STRCR_2210, G5JSK9)
  N-acetyl-alpha-D-glucosamine 1-phosphate + UTP + H(+) = UDP-N-acetyl-alpha-D-glucosamine + diphosphate [RHEA:13509]
  alpha-D-glucosamine 1-phosphate + acetyl-CoA = N-acetyl-alpha-D-glucosamine 1-phosphate + CoA + H(+) [RHEA:13725]
